Bacterial secretion system - Vreelandella sp. SM1641
KEGG pathway vrs03070
Organism: Vreelandella sp. SM1641 (Prokaryotes > Bacteria > other Gammaproteobacteria > Vreelandella)
Genes are placed on KEGG's reference pathway by orthology. The organism may not use every step.
Class: Environmental Information Processing > Membrane transport

Gram-negative bacteria secrete a wide range of proteins whose functions include biogenesis of organelles, such as pilli and flagella, nutrient acquisition, virulence, and efflux of drugs and other toxins. Six distinct secretion systems have been shown to mediate protein export through the inner and outer membranes of Gram-negative bacteria. These pathways are highly conserved throughout the Gram-negative bacterial species. In Gram-positive bacteria, secreted proteins are commonly translocated across the single membrane by the Sec pathway or the two-arginine (Tat) pathway.

Genes
  V8F66_05745: TolC family outer membrane protein [K12340]
  V8F66_03150: secretin N-terminal domain-containing protein [K02453]
  secD (V8F66_03115): (GenBank) protein translocase subunit SecD [K03072]
  secF (V8F66_03110): (GenBank) protein translocase subunit SecF [K03074]
  secE (V8F66_00680): (GenBank) preprotein translocase subunit SecE [K03073]
  secG (V8F66_01540): (GenBank) preprotein translocase subunit SecG [K03075]
  secY (V8F66_00845): (GenBank) preprotein translocase subunit SecY [K03076]
  yajC (V8F66_03120): (GenBank) preprotein translocase subunit YajC [K03210]
  yidC (V8F66_21965): (GenBank) membrane protein insertase YidC [K03217]
  secA (V8F66_08495): (GenBank) preprotein translocase subunit SecA [K03070; EC 7.4.2.8]
  ftsY (V8F66_02330): (GenBank) signal recognition particle-docking protein FtsY [K03110]
  secB (V8F66_00175): (GenBank) protein-export chaperone SecB [K03071]
  ffh (V8F66_02215): (GenBank) signal recognition particle protein [K03106; EC 3.6.5.4]
  tatA (V8F66_16850): (GenBank) Sec-independent protein translocase subunit TatA [K03116]
  tatB (V8F66_16855): (GenBank) Sec-independent protein translocase protein TatB [K03117]
  tatC (V8F66_16860): (GenBank) twin-arginine translocase subunit TatC [K03118]
  V8F66_15270: type IV secretion system protein [K03200]
  V8F66_15260: type IV secretion system protein [K03201]
